Organism: Xenopus tropicalis

Inferred computationally, by protein orthology, from the curated human pathway; names of forms and residue numbers follow that pathway's proteins.

Steps in order:

(1) Incorporation Of Extended And Processed Telomere End Into Associated Protein Structure
Equation: POT1 + Nucleosome + Shelterin complex + Extended And Processed Telomere End => Extended And Processed Telomere End and Associated DNA Binding and Packaging Protein Complex
Takes place in: nucleoplasm
Where:
  Nucleosome = complex of 2 h4c3, 2 Histone H2B, 2 Ghost homologue of HIST3H3, 2 Histone H2A
  Histone H2B = any of h2bc11, Homologues of HIST3H2BB
  Homologues of HIST3H2BB = any of LOC100498553, LOC116411635, h2bc21, LOC100486870, h2bc11
  Histone H2A = any of h2ac17, Homologues of HIST1H2AB, Homologues of HIST1H2AJ, LOC100486672(2-129)
  Homologues of HIST1H2AB = any of LOC100487067(2-130), LOC100485548, LOC100487632(2-130), LOC116407737(2-130), h2ac13, LOC116411633, h2ax.2
  Homologues of HIST1H2AJ = any of LOC100487067(2-128), LOC100487632(2-128), LOC116407737(2-128)
  Shelterin complex = complex of POT1, TERF2 homodimer, TERF1 homodimer, 2 terf2ip, ACD, TINF2
  TERF2 homodimer = complex of 2 Ghost homologue of TERF2
  TERF1 homodimer = complex of 2 TERF1
  Extended And Processed Telomere End = complex of polynucleotide, ligated C-strand Okazaki fragment, Shelterin complex
  Extended And Processed Telomere End and Associated DNA Binding and Packaging Protein Complex = complex of POT1, Nucleosome, Shelterin complex, Extended And Processed Telomere End
PMID: 16166375, 8702494, 16319170, 15531893, 16339074, 10888888, 15149600, 12169735, 15721260, 16455497, 15249582, 16307919
Followed by: step 2
Leads on, in another pathway, to: Telomere shortening during replicative exhaustion

(2) Incorporation Of Extended And Processed Telomere End Into Higher Order T-Loop And Associated Protein Structure
Equation: POT1 + Nucleosome + Extended And Processed Telomere End and Associated DNA Binding and Packaging Protein Complex + Shelterin complex => Extended And Processed Telomere End and Associated DNA Binding and Packaging Protein Complex Folded Into Higher Order Structure
Takes place in: nucleoplasm
Where:
  Extended And Processed Telomere End and Associated DNA Binding and Packaging Protein Complex Folded Into Higher Order Structure = complex of POT1, Extended And Processed Telomere End Folded Into Higher Order Structure, Nucleosome, 3 Shelterin complex
  Extended And Processed Telomere End Folded Into Higher Order Structure = complex of Ghost homologue of G-strand Chromosome end with two additional single strand repeats and a subterminal loop - Telomeric, ligated C-strand Okazaki fragment
PMID: 8702494, 16319170, 15531893, 16339074, 10888888, 15149600, 12169735, 15721260, 16455497, 15249582, 16307919
Leads on, in another pathway, to: Telomere shortening during replicative exhaustion

Genes (20): LOC100485548, LOC100486672, LOC100486870, LOC100487067, LOC100487632, LOC100498553, LOC116407737, LOC116411633, LOC116411635, acd, h2ac13, h2ac17, h2ax.2, h2bc11, h2bc21, h4c3, pot1, terf1, terf2ip, tinf2

Name of the pathway: Packaging Of Telomere Ends
Reactome R-XTR-171306; GO: telomere maintenance (GO:0000723)

Parent pathway: Telomere Maintenance

PMID: 10338214